Organism: Arabidopsis thaliana. Proteins placed by automatic annotation (unreviewed entries).

Sub-pathway: isopentenyl diphosphate from 1-deoxy-D-xylulose 5-phosphate
Step 1 of 6: 1-deoxy-D-xylulose-5-phosphate reductoisomerase (EC 1.1.1.267). Genes: DXR (At5g62790, F4K7T6)
  2-C-methyl-D-erythritol 4-phosphate + NADP(+) = 1-deoxy-D-xylulose 5-phosphate + NADPH + H(+) [RHEA:13717]
Step 4 of 6: 2-C-methyl-D-erythritol 2,4-cyclodiphosphate synthase (EC 4.6.1.12). Genes: ISPF (At1g63970, A0A2H1ZEF4)
  4-CDP-2-C-methyl-D-erythritol 2-phosphate = 2-C-methyl-D-erythritol 2,4-cyclic diphosphate + CMP [RHEA:23864]

Pathway: isopentenyl diphosphate biosynthesis via DXP pathway (isoprenoid biosynthesis) in Arabidopsis thaliana.
